MapMan bin: Nutrient uptake > phosphorus assimilation > phosphate signalling > regulatory protein (SPX)
Species: Tripterygium wilfordii
Database: MapMan bin assignment (PLAZA 5.0)
Identifier: 25.3.1.2
Parent bin: Nutrient uptake > phosphorus assimilation > phosphate signalling

Genes assigned to this bin (7):
TWI63G0891, TWI23G0853, TWI18G1446, TWI34G0176, TWI34G1524, TWI32G0834, TWI34G0458
